Organism: Streptomyces stelliscabiei. Proteins placed by automatic annotation (unreviewed entries).

Member: purine-nucleoside phosphorylase (EC 2.4.2.1). Genes: H4687_004062 (A0A8I0P9Z5)
  a purine D-ribonucleoside + phosphate = a purine nucleobase + alpha-D-ribose 1-phosphate [RHEA:19805]
Member: purine-nucleoside phosphorylase (EC 2.4.2.1). Genes: H4687_005754 (A0A8I0PBX5)
  a purine 2'-deoxy-D-ribonucleoside + phosphate = a purine nucleobase + 2-deoxy-alpha-D-ribose 1-phosphate [RHEA:36431]

Pathway: purine nucleoside salvage (purine metabolism) in Streptomyces stelliscabiei.
